Organism: Sodiomyces alkalinus F11. Proteins placed by automatic annotation (unreviewed entries).

Member: glycogen(starch) synthase (EC 2.4.1.11). Genes: SODALDRAFT_327274 (A0A3N2Q8M2)
  [(1->4)-alpha-D-glucosyl](n) + UDP-alpha-D-glucose = [(1->4)-alpha-D-glucosyl](n+1) + UDP + H(+) [RHEA:18549]
Other members. Genes: SODALDRAFT_317499 (A0A3N2PKD6), SODALDRAFT_311126 (A0A3N2PVA4)

Pathway: glycogen biosynthesis (glycan biosynthesis) in Sodiomyces alkalinus F11.
